Regulon: OBART12G17530 targets
Species: Oryza barthii
Database: PlantRegMap
Method: promoter scan with the factor's binding motif, no further support

Genes with the motif in their promoter (1589):
EPlOBAG00000000039, EPlOBAG00000000040, EPlOBAG00000000099, EPlOBAG00000000133, EPlOBAG00000000134, EPlOBAG00000000155, EPlOBAG00000000156, EPlOBAG00000000158, EPlOBAG00000000160, EPlOBAG00000000170, EPlOBAG00000000171, EPlOBAG00000000227, EPlOBAG00000000228, EPlOBAG00000000229, EPlOBAG00000000231, EPlOBAG00000000234, EPlOBAG00000000235, EPlOBAG00000000237, EPlOBAG00000000326, EPlOBAG00000000348, EPlOBAG00000000361, EPlOBAG00000000431, EPlOBAG00000000452, EPlOBAG00000000453, EPlOBAG00000000468,
EPlOBAG00000000499, EPlOBAG00000000511, EPlOBAG00000000527, EPlOBAG00000000529, EPlOBAG00000000531, EPlOBAG00000000680, EPlOBAG00000000693, EPlOBAG00000000742, EPlOBAG00000000778, EPlOBAG00000000782, EPlOBAG00000000785, EPlOBAG00000000801, EPlOBAG00000000810, EPlOBAG00000000872, EPlOBAG00000000889, EPlOBAG00000000932, EPlOBAG00000000944, EPlOBAG00000000956, EPlOBAG00000000958, EPlOBAG00000000976, EPlOBAG00000000979, EPlOBAG00000001005, EPlOBAG00000001012, EPlOBAG00000001013, EPlOBAG00000001027,
EPlOBAG00000001029, EPlOBAG00000001033, EPlOBAG00000001034, EPlOBAG00000001037, EPlOBAG00000001046, EPlOBAG00000001049, EPlOBAG00000001055, EPlOBAG00000001066, EPlOBAG00000001079, EPlOBAG00000001081, EPlOBAG00000001087, EPlOBAG00000001107, EPlOBAG00000001110, EPlOBAG00000001111, EPlOBAG00000001112, EPlOBAG00000001113, EPlOBAG00000001118, EPlOBAG00000001120, EPlOBAG00000001127, EPlOBAG00000001133, EPlOBAG00000001135, EPlOBAG00000001144, EPlOBAG00000001147, EPlOBAG00000001148, EPlOBAG00000001158,
EPlOBAG00000001172, EPlOBAG00000001190, EPlOBAG00000001196, EPlOBAG00000001200, EPlOBAG00000001217, EPlOBAG00000001223, EPlOBAG00000001226, EPlOBAG00000001239, EPlOBAG00000001252, EPlOBAG00000001255, EPlOBAG00000001264, EPlOBAG00000001265, EPlOBAG00000001273, EPlOBAG00000001275, EPlOBAG00000001277, EPlOBAG00000001288, EPlOBAG00000001289, EPlOBAG00000001349, EPlOBAG00000001375, EPlOBAG00000001388, EPlOBAG00000001399, EPlOBAG00000001470, EPlOBAG00000001474, EPlOBAG00000001476, EPlOBAG00000001900,
EPlOBAG00000001909, EPlOBAG00000001914, EPlOBAG00000001938, EPlOBAG00000001969, EPlOBAG00000002027, EPlOBAG00000002115, EPlOBAG00000002184, EPlOBAG00000002326, EPlOBAG00000002353, EPlOBAG00000002360, EPlOBAG00000002397, EPlOBAG00000002425, EPlOBAG00000002431, EPlOBAG00000002461, EPlOBAG00000002462, EPlOBAG00000002486, EPlOBAG00000002501, EPlOBAG00000002514, EPlOBAG00000002537, EPlOBAG00000002612, EPlOBAG00000002618, EPlOBAG00000002627, EPlOBAG00000002631, EPlOBAG00000002637, EPlOBAG00000002653,
EPlOBAG00000002654, EPlOBAG00000002754, EPlOBAG00000002764, EPlOBAG00000002772, EPlOBAG00000002774, KATNA1, MLO, MOCS3, NBP35, OBART01G00380, OBART01G00490, OBART01G00690, OBART01G01130, OBART01G01180, OBART01G01850, OBART01G02440, OBART01G02750, OBART01G02800, OBART01G03930, OBART01G03960, OBART01G03980, OBART01G04310, OBART01G04470, OBART01G04500, OBART01G05340,
OBART01G05350, OBART01G05370, OBART01G05490, OBART01G05720, OBART01G05780, OBART01G06100, OBART01G06200, OBART01G06240, OBART01G06290, OBART01G06380, OBART01G06390, OBART01G06780, OBART01G07010, OBART01G07450, OBART01G08320, OBART01G08660, OBART01G08720, OBART01G08850, OBART01G08970, OBART01G09640, OBART01G09650, OBART01G11100, OBART01G11120, OBART01G11290, OBART01G11460,
OBART01G12120, OBART01G12180, OBART01G12420, OBART01G12600, OBART01G12700, OBART01G13110, OBART01G13120, OBART01G13790, OBART01G14020, OBART01G14050, OBART01G14290, OBART01G14570, OBART01G14690, OBART01G15390, OBART01G15490, OBART01G15500, OBART01G16140, OBART01G16260, OBART01G16650, OBART01G16770, OBART01G17140, OBART01G17180, OBART01G17190, OBART01G17200, OBART01G17250,
OBART01G17270, OBART01G17860, OBART01G18410, OBART01G19150, OBART01G19480, OBART01G19640, OBART01G20240, OBART01G20270, OBART01G20280, OBART01G20800, OBART01G21220, OBART01G21280, OBART01G21290, OBART01G21560, OBART01G22220, OBART01G22900, OBART01G23170, OBART01G23190, OBART01G23400, OBART01G23790, OBART01G23860, OBART01G24120, OBART01G24160, OBART01G24380, OBART01G24470,
OBART01G24670, OBART01G25500, OBART01G25550, OBART01G25590, OBART01G25780, OBART01G25790, OBART01G25840, OBART01G25910, OBART01G26170, OBART01G26280, OBART01G26420, OBART01G26900, OBART01G26980, OBART01G27180, OBART01G27420, OBART01G27550, OBART01G27730, OBART01G27750, OBART01G27840, OBART01G27860, OBART01G27900, OBART01G28080, OBART01G28100, OBART01G28140, OBART01G28170,
OBART01G28830, OBART01G28900, OBART01G29000, OBART01G29420, OBART01G29690, OBART01G30300, OBART01G30320, OBART01G30410, OBART01G30670, OBART01G30840, OBART01G31700, OBART01G31930, OBART01G32200, OBART01G32630, OBART01G32660, OBART01G32670, OBART01G32690, OBART01G33030, OBART01G33190, OBART01G33350, OBART01G33930, OBART01G35180, OBART01G35330, OBART01G35650, OBART01G35950,
OBART01G35960, OBART01G36020, OBART01G36140, OBART01G36390, OBART01G36590, OBART01G36970, OBART01G37160, OBART01G37450, OBART01G38170, OBART01G38750, OBART01G38900, OBART01G39400, OBART01G39650, OBART01G40050, OBART01G40400, OBART01G40690, OBART01G40980, OBART01G41020, OBART01G41040, OBART01G41350, OBART01G41460, OBART01G41490, OBART01G41700, OBART01G41790, OBART01G41970,
OBART01G42200, OBART01G42210, OBART01G42260, OBART01G43280, OBART01G43700, OBART01G43770, OBART01G44360, OBART01G45530, OBART01G45660, OBART01G45800, OBART02G00720, OBART02G00770, OBART02G00900, OBART02G01280, OBART02G01640, OBART02G01680, OBART02G02140, OBART02G02230, OBART02G02500, OBART02G02540, OBART02G02750, OBART02G03240, OBART02G03310, OBART02G03510, OBART02G03780,
OBART02G03990, OBART02G04090, OBART02G04140, OBART02G04310, OBART02G04340, OBART02G04590, OBART02G04600, OBART02G05070, OBART02G05140, OBART02G05190, OBART02G05260, OBART02G05360, OBART02G05670, OBART02G05820, OBART02G06220, OBART02G06790, OBART02G06810, OBART02G06940, OBART02G07410, OBART02G07420, OBART02G07490, OBART02G07530, OBART02G07640, OBART02G07670, OBART02G07760,
OBART02G08140, OBART02G08620, OBART02G08670, OBART02G09590, OBART02G09730, OBART02G10250, OBART02G10470, OBART02G11020, OBART02G11150, OBART02G11280, OBART02G11860, OBART02G11880, OBART02G12380, OBART02G12440, OBART02G12800, OBART02G12850, OBART02G13440, OBART02G13450, OBART02G13660, OBART02G13960, OBART02G14030, OBART02G14130, OBART02G14180, OBART02G14320, OBART02G14780,
OBART02G15170, OBART02G15470, OBART02G15660, OBART02G15690, OBART02G15730, OBART02G15780, OBART02G15870, OBART02G15990, OBART02G16240, OBART02G17050, OBART02G17090, OBART02G18140, OBART02G18250, OBART02G18270, OBART02G18640, OBART02G18710, OBART02G18760, OBART02G19730, OBART02G19810, OBART02G20440, OBART02G20450, OBART02G20950, OBART02G21150, OBART02G21240, OBART02G21350,
OBART02G21520, OBART02G21850, OBART02G22000, OBART02G22020, OBART02G22130, OBART02G22160, OBART02G22670, OBART02G22970, OBART02G23160, OBART02G23490, OBART02G23950, OBART02G24280, OBART02G24610, OBART02G24720, OBART02G24920, OBART02G25020, OBART02G25140, OBART02G25150, OBART02G25180, OBART02G26410, OBART02G26590, OBART02G26970, OBART02G27030, OBART02G27120, OBART02G27650,
OBART02G27850, OBART02G27900, OBART02G27910, OBART02G28240, OBART02G28320, OBART02G28710, OBART02G29480, OBART02G29590, OBART02G29750, OBART02G30000, OBART02G30080, OBART02G30140, OBART02G30620, OBART02G30830, OBART02G31240, OBART02G31620, OBART02G31790, OBART02G31800, OBART02G31820, OBART02G32230, OBART02G32380, OBART02G32690, OBART02G32790, OBART02G33370, OBART02G33460,
OBART02G33610, OBART02G33730, OBART02G33910, OBART02G33940, OBART02G34000, OBART02G34020, OBART02G34120, OBART02G34240, OBART02G34470, OBART02G34640, OBART02G35000, OBART02G35080, OBART02G35090, OBART02G35160, OBART02G36010, OBART02G36120, OBART02G36400, OBART02G36410, OBART02G37370, OBART02G37410, OBART02G37420, OBART02G37610, OBART02G37640, OBART02G37660, OBART02G38250,
OBART02G38310, OBART03G00180, OBART03G00270, OBART03G00640, OBART03G00800, OBART03G01010, OBART03G01250, OBART03G02050, OBART03G02160, OBART03G02280, OBART03G02430, OBART03G02800, OBART03G02960, OBART03G03660, OBART03G03750, OBART03G03790, OBART03G04210, OBART03G04250, OBART03G04730, OBART03G05020, OBART03G05090, OBART03G05310, OBART03G05370, OBART03G06030, OBART03G06100,
OBART03G06220, OBART03G06300, OBART03G06550, OBART03G06560, OBART03G06580, OBART03G06750, OBART03G06810, OBART03G06970, OBART03G07320, OBART03G07680, OBART03G07820, OBART03G07990, OBART03G08020, OBART03G09150, OBART03G09180, OBART03G09200, OBART03G09610, OBART03G09810, OBART03G09910, OBART03G10710, OBART03G11190, OBART03G11220, OBART03G11640, OBART03G11920, OBART03G11930,
OBART03G12270, OBART03G12610, OBART03G12620, OBART03G12670, OBART03G13610, OBART03G14090, OBART03G14390, OBART03G14960, OBART03G15120, OBART03G15200, OBART03G15530, OBART03G16120, OBART03G16210, OBART03G16250, OBART03G16320, OBART03G16610, OBART03G17030, OBART03G17720, OBART03G17740, OBART03G17990, OBART03G18160, OBART03G19190, OBART03G19310, OBART03G19550, OBART03G19770,
OBART03G20700, OBART03G20720, OBART03G20960, OBART03G21220, OBART03G21460, OBART03G22200, OBART03G22290, OBART03G22350, OBART03G22390, OBART03G22490, OBART03G23140, OBART03G23230, OBART03G24160, OBART03G24330, OBART03G24470, OBART03G24550, OBART03G24890, OBART03G24920, OBART03G25280, OBART03G25500, OBART03G25510, OBART03G25800, OBART03G25850, OBART03G26140, OBART03G26460,
OBART03G26470, OBART03G27830, OBART03G27890, OBART03G28300, OBART03G28680, OBART03G28950, OBART03G28960, OBART03G29180, OBART03G29850, OBART03G29890, OBART03G30010, OBART03G30030, OBART03G30180, OBART03G30380, OBART03G30860, OBART03G30920, OBART03G31000, OBART03G31170, OBART03G31180, OBART03G31200, OBART03G31700, OBART03G31710, OBART03G31960, OBART03G32180, OBART03G33170,
OBART03G33210, OBART03G33340, OBART03G33370, OBART03G34440, OBART03G34710, OBART03G34770, OBART03G34900, OBART03G34970, OBART03G35050, OBART03G35150, OBART03G35550, OBART03G35720, OBART03G35750, OBART03G35840, OBART03G35900, OBART03G36060, OBART03G36150, OBART03G36400, OBART03G36790, OBART03G37330, OBART03G37530, OBART03G37620, OBART03G37640, OBART03G38020, OBART03G38320,
OBART03G38590, OBART03G38750, OBART03G38840, OBART03G39320, OBART03G39570, OBART03G39960, OBART03G40090, OBART03G40310, OBART03G40450, OBART03G40710, OBART03G40850, OBART03G41240, OBART03G41480, OBART03G41570, OBART03G41910, OBART04G01150, OBART04G01280, OBART04G01300, OBART04G01760, OBART04G02120, OBART04G02570, OBART04G02770, OBART04G02800, OBART04G02810, OBART04G03010,
OBART04G03080, OBART04G03130, OBART04G03240, OBART04G03370, OBART04G03390, OBART04G03900, OBART04G04050, OBART04G04420, OBART04G04630, OBART04G04720, OBART04G05240, OBART04G05500, OBART04G05740, OBART04G05890, OBART04G06350, OBART04G06520, OBART04G06700, OBART04G06720, OBART04G06920, OBART04G07000, OBART04G07040, OBART04G07140, OBART04G07220, OBART04G07300, OBART04G07370,
OBART04G07550, OBART04G07690, OBART04G07720, OBART04G07790, OBART04G07960, OBART04G08060, OBART04G08140, OBART04G08190, OBART04G08760, OBART04G09020, OBART04G09130, OBART04G09200, OBART04G09660, OBART04G09810, OBART04G10440, OBART04G10450, OBART04G11070, OBART04G11150, OBART04G11200, OBART04G11340, OBART04G11800, OBART04G12470, OBART04G12530, OBART04G12990, OBART04G13010,
OBART04G13980, OBART04G14230, OBART04G14770, OBART04G15280, OBART04G15290, OBART04G15300, OBART04G15380, OBART04G15450, OBART04G15460, OBART04G15500, OBART04G15790, OBART04G15870, OBART04G15960, OBART04G16100, OBART04G16310, OBART04G16370, OBART04G16560, OBART04G16570, OBART04G16600, OBART04G16760, OBART04G16770, OBART04G17100, OBART04G17790, OBART04G17970, OBART04G18000,
OBART04G18470, OBART04G18510, OBART04G19350, OBART04G19680, OBART04G20600, OBART04G20650, OBART04G20700, OBART04G20810, OBART04G20850, OBART04G21040, OBART04G21970, OBART04G21990, OBART04G22130, OBART04G22400, OBART04G22550, OBART04G23300, OBART04G23360, OBART04G23410, OBART04G24560, OBART04G24600, OBART04G25110, OBART04G25370, OBART04G25700, OBART04G25720, OBART04G25740,
OBART04G25830, OBART04G25940, OBART04G27420, OBART04G27430, OBART04G27680, OBART04G28030, OBART04G28130, OBART04G28280, OBART04G28360, OBART04G29080, OBART04G29270, OBART04G29780, OBART04G29840, OBART04G30390, OBART04G30690, OBART05G00080, OBART05G00200, OBART05G00600, OBART05G00630, OBART05G00760, OBART05G00820, OBART05G01090, OBART05G01390, OBART05G01740, OBART05G02250,
OBART05G02260, OBART05G02290, OBART05G02590, OBART05G02620, OBART05G02780, OBART05G02890, OBART05G03190, OBART05G03240, OBART05G03460, OBART05G03470, OBART05G03480, OBART05G03570, OBART05G03720, OBART05G03880, OBART05G04280, OBART05G04960, OBART05G05090, OBART05G05120, OBART05G05390, OBART05G05910, OBART05G05980, OBART05G05990, OBART05G06680, OBART05G06740, OBART05G08760,
OBART05G08790, OBART05G08810, OBART05G08910, OBART05G09000, OBART05G09260, OBART05G09320, OBART05G09460, OBART05G09490, OBART05G09560, OBART05G09880, OBART05G10230, OBART05G10280, OBART05G10520, OBART05G10770, OBART05G10870, OBART05G10980, OBART05G12020, OBART05G12230, OBART05G12560, OBART05G12650, OBART05G13210, OBART05G13600, OBART05G13700, OBART05G14830, OBART05G15000,
OBART05G15100, OBART05G15790, OBART05G15810, OBART05G16150, OBART05G16200, OBART05G16450, OBART05G16880, OBART05G18440, OBART05G18630, OBART05G19020, OBART05G19190, OBART05G19740, OBART05G19750, OBART05G19890, OBART05G20200, OBART05G20460, OBART05G20470, OBART05G20810, OBART05G20880, OBART05G21130, OBART05G21150, OBART05G21270, OBART05G21780, OBART05G22220, OBART05G22240,
OBART05G22540, OBART05G22550, OBART05G22660, OBART05G22680, OBART05G22940, OBART05G23280, OBART05G23290, OBART05G23460, OBART05G23600, OBART05G23650, OBART05G23990, OBART05G24010, OBART05G24240, OBART05G24300, OBART05G24760, OBART05G24850, OBART05G24950, OBART05G24980, OBART05G25220, OBART05G25420, OBART05G26580, OBART05G26670, OBART05G26680, OBART05G26920, OBART05G27450,
OBART05G27580, OBART05G27740, OBART05G27770, OBART05G27980, OBART05G28200, OBART06G00020, OBART06G00510, OBART06G00620, OBART06G00630, OBART06G00710, OBART06G00860, OBART06G00870, OBART06G01040, OBART06G01120, OBART06G01350, OBART06G01360, OBART06G02000, OBART06G02620, OBART06G02880, OBART06G03240, OBART06G03360, OBART06G04150, OBART06G05320, OBART06G05760, OBART06G05800,
OBART06G05870, OBART06G05950, OBART06G06210, OBART06G06220, OBART06G06230, OBART06G06850, OBART06G06870, OBART06G06990, OBART06G07010, OBART06G07200, OBART06G07870, OBART06G08100, OBART06G08330, OBART06G08350, OBART06G08400, OBART06G08590, OBART06G08600, OBART06G08670, OBART06G08710, OBART06G08840, OBART06G08880, OBART06G09150, OBART06G09550, OBART06G09640, OBART06G10770,
OBART06G10970, OBART06G11050, OBART06G11450, OBART06G11550, OBART06G12070, OBART06G12100, OBART06G12330, OBART06G12380, OBART06G12620, OBART06G12710, OBART06G13260, OBART06G13860, OBART06G13930, OBART06G13950, OBART06G14530, OBART06G14730, OBART06G15190, OBART06G15280, OBART06G15710, OBART06G16020, OBART06G16150, OBART06G16160, OBART06G16600, OBART06G16690, OBART06G16870,
OBART06G16890, OBART06G16920, OBART06G17530, OBART06G17590, OBART06G17630, OBART06G17640, OBART06G17680, OBART06G17980, OBART06G18070, OBART06G18610, OBART06G18660, OBART06G18790, OBART06G18820, OBART06G18860, OBART06G19770, OBART06G19810, OBART06G19900, OBART06G20020, OBART06G20240, OBART06G20440, OBART06G20450, OBART06G20510, OBART06G21350, OBART06G21360, OBART06G22180,
OBART06G22930, OBART06G23100, OBART06G23110, OBART06G23260, OBART06G23530, OBART06G23960, OBART06G24150, OBART06G24180, OBART06G24300, OBART06G24310, OBART06G24470, OBART06G24720, OBART06G25060, OBART06G25620, OBART06G25660, OBART06G25700, OBART06G25710, OBART06G25950, OBART06G25970, OBART06G26160, OBART06G26950, OBART06G27180, OBART06G27400, OBART06G27560, OBART06G27880,
OBART06G28020, OBART06G28180, OBART06G28210, OBART07G00060, OBART07G00470, OBART07G00600, OBART07G00780, OBART07G00880, OBART07G00910, OBART07G01340, OBART07G01540, OBART07G01830, OBART07G01950, OBART07G02210, OBART07G02220, OBART07G02660, OBART07G02710, OBART07G02720, OBART07G02940, OBART07G03020, OBART07G03140, OBART07G03880, OBART07G03960, OBART07G04060, OBART07G04080,
OBART07G04970, OBART07G05160, OBART07G05260, OBART07G05350, OBART07G05360, OBART07G06260, OBART07G06320, OBART07G06430, OBART07G06470, OBART07G06840, OBART07G07100, OBART07G07250, OBART07G07590, OBART07G08030, OBART07G08050, OBART07G08220, OBART07G08310, OBART07G08420, OBART07G08490, OBART07G08670, OBART07G08790, OBART07G09060, OBART07G09480, OBART07G09590, OBART07G09680,
OBART07G10300, OBART07G10370, OBART07G11140, OBART07G11270, OBART07G11300, OBART07G11470, OBART07G12130, OBART07G12220, OBART07G12270, OBART07G12810, OBART07G12850, OBART07G12890, OBART07G13000, OBART07G13150, OBART07G13610, OBART07G13980, OBART07G14510, OBART07G14550, OBART07G15180, OBART07G15340, OBART07G15510, OBART07G15870, OBART07G15990, OBART07G16120, OBART07G16270,
OBART07G16730, OBART07G17050, OBART07G17080, OBART07G17210, OBART07G17230, OBART07G17370, OBART07G17560, OBART07G17740, OBART07G18160, OBART07G18550, OBART07G18760, OBART07G18950, OBART07G18980, OBART07G19180, OBART07G19190, OBART07G19600, OBART07G19850, OBART07G20000, OBART07G21010, OBART07G21030, OBART07G21240, OBART07G21620, OBART07G21690, OBART07G21900, OBART07G22140,
OBART07G22650, OBART07G22740, OBART07G22930, OBART07G23000, OBART07G23360, OBART07G23370, OBART07G24230, OBART07G24330, OBART07G24740, OBART07G24880, OBART07G25450, OBART07G25810, OBART07G25860, OBART07G26100, OBART07G26370, OBART07G26790, OBART07G27440, OBART07G27510, OBART08G00020, OBART08G00030, OBART08G00340, OBART08G00430, OBART08G00670, OBART08G00900, OBART08G00930,
OBART08G00990, OBART08G01050, OBART08G01140, OBART08G01240, OBART08G01440, OBART08G01710, OBART08G01870, OBART08G01880, OBART08G02600, OBART08G02710, OBART08G03050, OBART08G03100, OBART08G03290, OBART08G03380, OBART08G03400, OBART08G03750, OBART08G03860, OBART08G04250, OBART08G05060, OBART08G05280, OBART08G05490, OBART08G05660, OBART08G05710, OBART08G05870, OBART08G06230,
OBART08G06250, OBART08G06340, OBART08G06600, OBART08G07320, OBART08G07340, OBART08G07930, OBART08G08070, OBART08G08080, OBART08G08340, OBART08G09180, OBART08G09200, OBART08G09400, OBART08G09580, OBART08G09590, OBART08G09600, OBART08G09630, OBART08G09900, OBART08G10220, OBART08G10290, OBART08G10320, OBART08G10360, OBART08G10450, OBART08G10580, OBART08G10710, OBART08G10730,
OBART08G10740, OBART08G10760, OBART08G10770, OBART08G10790, OBART08G10880, OBART08G11290, OBART08G11480, OBART08G11570, OBART08G11650, OBART08G11690, OBART08G11850, OBART08G11950, OBART08G12160, OBART08G12230, OBART08G12580, OBART08G12660, OBART08G13100, OBART08G13400, OBART08G13410, OBART08G13500, OBART08G13550, OBART08G13640, OBART08G13670, OBART08G13740, OBART08G14230,
OBART08G14570, OBART08G14620, OBART08G14870, OBART08G15010, OBART08G15310, OBART08G15350, OBART08G15480, OBART08G15530, OBART08G15930, OBART08G16480, OBART08G16530, OBART08G17110, OBART08G18010, OBART08G18040, OBART08G18060, OBART08G18280, OBART08G18500, OBART08G18540, OBART08G18710, OBART08G19160, OBART08G19180, OBART08G19190, OBART08G19230, OBART08G19280, OBART08G19580,
OBART08G19930, OBART08G19990, OBART08G20520, OBART08G20560, OBART08G20880, OBART08G20900, OBART08G21190, OBART08G21240, OBART08G21340, OBART08G21580, OBART08G22150, OBART08G22180, OBART08G22720, OBART08G22960, OBART09G00190, OBART09G00500, OBART09G01200, OBART09G01270, OBART09G01510, OBART09G01740, OBART09G01760, OBART09G02030, OBART09G02080, OBART09G02130, OBART09G03050,
OBART09G03210, OBART09G03360, OBART09G03380, OBART09G03610, OBART09G03830, OBART09G03990, OBART09G04100, OBART09G04280, OBART09G04540, OBART09G04650, OBART09G04680, OBART09G05080, OBART09G05140, OBART09G05630, OBART09G05870, OBART09G05940, OBART09G06070, OBART09G06600, OBART09G06800, OBART09G07100, OBART09G07150, OBART09G07380, OBART09G07490, OBART09G07810, OBART09G08350,
OBART09G08720, OBART09G08900, OBART09G09140, OBART09G09610, OBART09G09650, OBART09G10110, OBART09G10270, OBART09G10340, OBART09G10530, OBART09G10570, OBART09G10620, OBART09G10700, OBART09G10810, OBART09G11790, OBART09G12390, OBART09G13620, OBART09G13830, OBART09G14130, OBART09G14150, OBART09G14590, OBART09G15020, OBART09G15140, OBART09G15250, OBART09G15510, OBART09G15690,
OBART09G15800, OBART09G16230, OBART09G16290, OBART09G16610, OBART09G17180, OBART09G17970, OBART09G17980, OBART09G18010, OBART09G18170, OBART09G18500, OBART09G18520, OBART09G18710, OBART09G18750, OBART09G19460, OBART09G19480, OBART09G19560, OBART09G19720, OBART09G19780, OBART09G19800, OBART09G19890, OBART09G19950, OBART09G20210, OBART10G00370, OBART10G00560, OBART10G00770,
OBART10G01180, OBART10G01310, OBART10G01680, OBART10G01690, OBART10G01770, OBART10G01870, OBART10G01890, OBART10G02340, OBART10G02570, OBART10G02630, OBART10G02650, OBART10G02830, OBART10G02910, OBART10G02980, OBART10G03040, OBART10G03120, OBART10G03170, OBART10G03970, OBART10G04170, OBART10G04660, OBART10G05300, OBART10G05330, OBART10G05800, OBART10G05950, OBART10G06190,
OBART10G07140, OBART10G07330, OBART10G07440, OBART10G07560, OBART10G07690, OBART10G07700, OBART10G07820, OBART10G07960, OBART10G08060, OBART10G08180, OBART10G08440, OBART10G08590, OBART10G09070, OBART10G09580, OBART10G09700, OBART10G09790, OBART10G09800, OBART10G10070, OBART10G10300, OBART10G10470, OBART10G11390, OBART10G11420, OBART10G11930, OBART10G11950, OBART10G12240,
OBART10G12400, OBART10G12410, OBART10G12450, OBART10G12500, OBART10G12660, OBART10G13070, OBART10G13110, OBART10G13160, OBART10G13240, OBART10G13260, OBART10G13570, OBART10G13580, OBART10G13810, OBART10G14370, OBART10G14580, OBART10G14720, OBART10G15210, OBART10G15530, OBART10G15780, OBART10G15860, OBART10G15910, OBART10G16000, OBART10G16190, OBART10G16410, OBART10G16470,
OBART10G16660, OBART10G16690, OBART10G16760, OBART10G17190, OBART10G17310, OBART10G17640, OBART10G17660, OBART10G17990, OBART10G18600, OBART10G18630, OBART10G18650, OBART10G18830, OBART10G18930, OBART10G19260, OBART10G19320, OBART10G19660, OBART11G00470, OBART11G00480, OBART11G00640, OBART11G00800, OBART11G01130, OBART11G01140, OBART11G01170, OBART11G01200, OBART11G01560,
OBART11G01750, OBART11G01770, OBART11G01820, OBART11G02040, OBART11G02720, OBART11G02730, OBART11G02930, OBART11G03010, OBART11G03120, OBART11G03440, OBART11G03530, OBART11G03740, OBART11G04100, OBART11G04460, OBART11G04580, OBART11G04800, OBART11G04810, OBART11G04830, OBART11G05200, OBART11G05230, OBART11G05600, OBART11G06110, OBART11G06470, OBART11G06600, OBART11G07550,
OBART11G08020, OBART11G08140, OBART11G08880, OBART11G09170, OBART11G09280, OBART11G09870, OBART11G10220, OBART11G10810, OBART11G10940, OBART11G11160, OBART11G11740, OBART11G11790, OBART11G13020, OBART11G13030, OBART11G13170, OBART11G13640, OBART11G14630, OBART11G14810, OBART11G14910, OBART11G14920, OBART11G15060, OBART11G15280, OBART11G15760, OBART11G16730, OBART11G16840,
OBART11G16880, OBART11G16950, OBART11G17100, OBART11G17540, OBART11G18580, OBART11G18600, OBART11G18620, OBART11G19010, OBART11G19100, OBART11G19150, OBART11G19390, OBART11G19490, OBART11G19550, OBART11G20290, OBART11G20710, OBART11G20720, OBART11G22290, OBART11G22470, OBART11G23200, OBART11G23240, OBART11G23250, OBART11G23350, OBART11G23370, OBART11G23610, OBART12G00010,
OBART12G00210, OBART12G00720, OBART12G00780, OBART12G00870, OBART12G00910, OBART12G01720, OBART12G01810, OBART12G02100, OBART12G02290, OBART12G02400, OBART12G02990, OBART12G03100, OBART12G03140, OBART12G03160, OBART12G03280, OBART12G03340, OBART12G03380, OBART12G03420, OBART12G03570, OBART12G03640, OBART12G03790, OBART12G04280, OBART12G04300, OBART12G04590, OBART12G04920,
OBART12G05080, OBART12G05270, OBART12G05720, OBART12G05920, OBART12G06000, OBART12G06020, OBART12G06770, OBART12G06900, OBART12G07210, OBART12G08870, OBART12G08900, OBART12G09060, OBART12G09510, OBART12G09550, OBART12G09700, OBART12G09940, OBART12G09990, OBART12G10360, OBART12G10470, OBART12G10530, OBART12G10770, OBART12G10960, OBART12G10970, OBART12G11250, OBART12G11400,
OBART12G11430, OBART12G11450, OBART12G11460, OBART12G11520, OBART12G11530, OBART12G12630, OBART12G12840, OBART12G13160, OBART12G13190, OBART12G13500, OBART12G14380, OBART12G14500, OBART12G14550, OBART12G14710, OBART12G14910, OBART12G15230, OBART12G15540, OBART12G15930, OBART12G16180, OBART12G16570, OBART12G16770, OBART12G16970, OBART12G17370, OBART12G17670, OBART12G17950,
OBART12G18140, OBART12G18340, OBART12G18420, OBART12G18480, OBART12G18740, OBART12G18990, OBART12G19030, OBART12G19100, OBART12G19110, OBART12G19340, OBART12G19360, OBARTa0044N24.18-1, PFK, PFP-ALPHA
